# Protein biosynthesis > organelle machinery > plastidial ribosome > small ribosomal subunit proteome > component psRPS9

Organism: Solanum tuberosum
Source: MapMan bin assignment (PLAZA 5.0)

Genes assigned to this bin (1):
- LOC102590993 (30S ribosomal protein S9, chloroplastic)

Identifier: 17.7.2.2.9
Parent bin: Protein biosynthesis > organelle machinery > plastidial ribosome > small ribosomal subunit proteome
